MapMan bin: Solute transport > primary active transport > ABC superfamily > ABC2 family
Species: Triticum turgidum
Database: MapMan bin assignment (PLAZA 5.0)
Identifier: 24.1.3.2
Parent bin: Solute transport > primary active transport > ABC superfamily
Child terms with annotated genes: Solute transport > primary active transport > ABC superfamily > ABC2 family > subfamily ABCA transporter (13); Solute transport > primary active transport > ABC superfamily > ABC2 family > subfamily ABCG transporter (101)

Solute transport > primary active transport > ABC superfamily > ABC2 family > subfamily ABCA transporter (13):
TRITD1Av1G199060, TRITD1Av1G199100, TRITD1Av1G199110, TRITD1Bv1G188810, TRITD1Bv1G188820, TRITD1Bv1G188830, TRITD4Bv1G200120, TRITD5Av1G251010, TRITD5Bv1G115400, TRITD6Av1G084090, TRITD6Bv1G086790, TRITD7Av1G198710, TRITD7Bv1G147090

Solute transport > primary active transport > ABC superfamily > ABC2 family > subfamily ABCG transporter (101):
TRITD1Av1G013390 TRITD1Av1G061050 TRITD1Av1G085840 TRITD1Av1G106040 TRITD1Bv1G017350 TRITD1Bv1G087130 TRITD1Bv1G106510 TRITD2Av1G010980 TRITD2Av1G029580 TRITD2Av1G035980 TRITD2Av1G222690 TRITD2Av1G265740 TRITD2Av1G292340 TRITD2Bv1G014080 TRITD2Bv1G039190 TRITD2Bv1G039260 TRITD2Bv1G046140 TRITD2Bv1G184850 TRITD2Bv1G260090 TRITD2Bv1G262070 TRITD3Av1G008390 TRITD3Av1G041800 TRITD3Av1G142640 TRITD3Av1G142750 TRITD3Av1G181460
TRITD3Av1G186090 TRITD3Av1G215520 TRITD3Av1G264100 TRITD3Bv1G012300 TRITD3Bv1G050070 TRITD3Bv1G128440 TRITD3Bv1G128450 TRITD3Bv1G163520 TRITD3Bv1G168850 TRITD3Bv1G200840 TRITD3Bv1G258390 TRITD3Bv1G258870 TRITD4Av1G010790 TRITD4Av1G171070 TRITD4Av1G204190 TRITD4Av1G207470 TRITD4Av1G212700 TRITD4Av1G236190 TRITD4Av1G241750 TRITD4Av1G241760 TRITD4Bv1G017050 TRITD4Bv1G034450 TRITD4Bv1G162300 TRITD4Bv1G187270 TRITD4Bv1G187510
TRITD4Bv1G207400 TRITD5Av1G006580 TRITD5Av1G041010 TRITD5Av1G117930 TRITD5Av1G117960 TRITD5Av1G134090 TRITD5Av1G153370 TRITD5Av1G221130 TRITD5Av1G241020 TRITD5Av1G257730 TRITD5Av1G257740 TRITD5Bv1G095580 TRITD5Bv1G095720 TRITD5Bv1G095840 TRITD5Bv1G113490 TRITD5Bv1G218750 TRITD5Bv1G240450 TRITD5Bv1G240460 TRITD5Bv1G251830 TRITD5Bv1G253340 TRITD6Av1G031840 TRITD6Av1G048720 TRITD6Av1G079810 TRITD6Av1G220610 TRITD6Bv1G045030
TRITD6Bv1G061130 TRITD6Bv1G083480 TRITD6Bv1G221310 TRITD7Av1G019940 TRITD7Av1G030970 TRITD7Av1G059580 TRITD7Av1G110550 TRITD7Av1G183400 TRITD7Av1G191490 TRITD7Av1G191520 TRITD7Av1G210300 TRITD7Av1G252320 TRITD7Av1G279650 TRITD7Bv1G000030 TRITD7Bv1G001620 TRITD7Bv1G037380 TRITD7Bv1G082590 TRITD7Bv1G137260 TRITD7Bv1G152710 TRITD7Bv1G152720 TRITD7Bv1G157950 TRITD7Bv1G162550 TRITD7Bv1G162580 TRITD7Bv1G201790 TRITD7Bv1G201820
TRITD7Bv1G233560
